EMBL GEMs Planomicrobium flavidum S5 TSA 19: Transport, Outer Membrane
Organism: Planomicrobium flavidum S5 TSA 19
16 reactions.
The model file names no subsystems; reactions are grouped by the subsystem or pathway that their identifiers have in BiGG, VMH, KEGG or MetaCyc, so a group may be only a fragment of its pathway.

- 3-Methylbutanoic acid [extracellular space] <=> 3-Methylbutanoic acid [periplasm]. 3-methylbutanoic acid transport via diffusion (extracellular to periplasm), no gene assigned.
- 4-Hydroxybenzaldehyde [extracellular space] <=> 4-Hydroxybenzaldehyde [periplasm]. 4-hydroxybenzaldehyde transport via diffusion (extracellular to periplasm), no gene assigned.
- 4-Hydroxybenzoate [extracellular space] <=> 4-Hydroxybenzoate [periplasm]. 4-Hydroxybenzoate transport (extracellular), no gene assigned.
- Adenosine [extracellular space] <=> Adenosine [periplasm]. Adenosine transport via diffusion (extracellular to periplasm), no gene assigned.
- Benzyl alcohol [periplasm] <=> Benzyl alcohol [extracellular space]. Benzyl alcohol transport via diffusion (extraorganism to periplasm), no gene assigned.
- Catechol [extracellular space] <=> Catechol [periplasm]. Catechol transport via diffusion  extracellular to periplasm, no gene assigned.
- Dodecanoate (n-C12:0) [extracellular space] => Dodecanoate (n-C12:0) [periplasm]. Fatty acid (dodecanoate) transport via facilitated irreversible diffusion (extracellular to periplasm), no gene assigned.
- Guanine [extracellular space] <=> Guanine [periplasm]. Guanine transport via diffusion (extracellular to periplasm), no gene assigned.
- Hexadecanoate (n-C16:0) [extracellular space] => Hexadecanoate (n-C16:0) [periplasm]. Hexadecanoate transport via facilitated irreversible diffusion (extracellular to periplasm), no gene assigned.
- Hexadecenoate (n-C16:1) [extracellular space] => Hexadecenoate (n-C16:1) [periplasm]. Hexadecenoate transport via facilitated irreversible diffusion (extracellular to periplasm), no gene assigned.
- 4-Hydroxyphenylacetate [extracellular space] <=> 4-Hydroxyphenylacetate [periplasm]. 4-hydroxyphenylacetate transport via diffusion (extracellular to periplasm), no gene assigned.
- Octadecanoate (n-C18:0) [extracellular space] => Octadecanoate (n-C18:0) [periplasm]. Octadecanoate transport via facilitated irreversible diffusion (extracellular to periplasm), no gene assigned.
- Protoheme [periplasm] => Protoheme [extracellular space]. Protoheme transport irreversible out via diffusion (periplasm to extracellular), no gene assigned.
- Tetradecanoate (n-C14:0) [extracellular space] => Tetradecanoate (n-C14:0) [periplasm]. Tetradecanoate transport via facilitated irreversible diffusion (extracellular to periplasm), no gene assigned.
- Tetradecenoate (n-C14:1) [extracellular space] => Tetradecenoate (n-C14:1) [periplasm]. Tetradecenoate transport via facilitated irreversible diffusion (extracellular to periplasm), no gene assigned.
- Uridine [extracellular space] <=> Uridine [periplasm]. Uridine transport via diffusion (extracellular to periplasm), no gene assigned.